MapMan bin: Protein modification > phosphorylation > TKL protein kinase superfamily > G-Lectin protein kinase families > protein kinase (SD-1)
Species: Trifolium pratense
Database: MapMan bin assignment (PLAZA 5.0)
Identifier: 18.4.1.24.1
Parent bin: Protein modification > phosphorylation > TKL protein kinase superfamily > G-Lectin protein kinase families

Genes assigned to this bin (14):
TPR.G13707 TPR.G13711 TPR.G13713 TPR.G14514 TPR.G14515 TPR.G15385 TPR.G17193 TPR.G18066 TPR.G19608 TPR.G24506 TPR.G33151 TPR.G36036 TPR.G3836 TPR.G3892
